Organism: Haematospirillum jordaniae. Proteins placed by automatic annotation (unreviewed entries).

Sub-pathway: acetyl-CoA from acetate
Step 1 of 2: acetate kinase (EC 2.7.2.1). Genes: ackA (AY555_00400, A0A143DAX8), ackA (AY555_07185, A0A143DE46)
  acetate + ATP = acetyl phosphate + ADP [RHEA:11352]
Step 2 of 2: phosphate acetyltransferase (EC 2.3.1.8). Genes: AY555_00395 (A0A143DBI3)
  acetyl-CoA + phosphate = acetyl phosphate + CoA [RHEA:19521]

Pathway: acetyl-CoA biosynthesis (metabolic intermediate biosynthesis) in Haematospirillum jordaniae.
